One subsystem of AGORA2 Rhodococcus equi 103S, a genome-scale metabolic model of Rhodococcus equi 103S, version 2.01: 10 reactions and 13 genes.

1. glutamate-1-semialdehyde aminotransferase, EC 5.4.3.8
   L-Glutamate 1-semialdehyde <-> 5-Amino-4-oxopentanoate  (cytosol)
   Genes: REQ_RS18395

2. Porphobilinogen Synthase, EC 4.2.1.24
   2 5-Amino-4-oxopentanoate -> 2 Water + proton + Porphobilinogen  (cytosol)
   Genes: REQ_RS18470

3. Hydroxymethylbilane Synthase, EC 2.5.1.61, 4.3.1.8
   Water + 4 Porphobilinogen -> Hydroxymethylbilane + 4 Ammonium  (cytosol)
   Genes: REQ_RS18480

4. Uroporphyrinogen-Iii Synthase, EC 4.2.1.75
   Hydroxymethylbilane -> Water + Uroporphyrinogen III  (cytosol)
   Genes: (REQ_RS18475 or WP_005518796.1) or (REQ_RS04445 or WP_013414991.1)

5. Uroporphyrinogen Decarboxylase (Uroporphyrinogen Iii), EC 4.1.1.37
   4 proton + Uroporphyrinogen III -> 4 Carbon dioxide + Coproporphyrinogen III  (cytosol)
   Genes: REQ_RS10060

6. Coproporphyrinogen Oxidase (O2 Required), EC 1.3.3.3
   Coproporphyrinogen III + 2 proton + O2 -> 2 Carbon dioxide + 2 Water + Protoporphyrinogen IX  (cytosol)
   Genes: REQ_RS14395 or WP_013416987.1

7. protoporphyrin hydrolase, EC 1.3.3.4
   3 O2 + 2 Protoporphyrinogen IX -> 6 Water + 2 Protoporphyrin  (cytosol)
   Genes: REQ_RS10065

8. Ferrochelatase, Cytosol
   Fe2+ + Protoporphyrin -> 2 proton + Protoheme  (cytosol)
   Genes: REQ_RS11030

9. Heme O synthase, EC 2.5.1.-
   Farnesyl diphosphate + Water + Protoheme -> Heme O + Diphosphate  (cytosol)
   Genes: REQ_RS10865

10. uroporphyrinogen decarboxylase (uroporphyrinogen I), EC 4.1.1.37
   UroporphyrinogenI + 4 proton -> 4 Carbon dioxide + Coproporphyrinogen I  (cytosol)
   Genes: REQ_RS10060

Genes: REQ_RS14395, WP_013416987.1, REQ_RS11030, REQ_RS18395, REQ_RS10865, REQ_RS18480, REQ_RS18470, REQ_RS10065, REQ_RS18475, WP_005518796.1, REQ_RS04445, WP_013414991.1, REQ_RS10060

Subsystem: Heme synthesis